MapMan bin: Lipid metabolism > glycerolipid biosynthesis > phosphatidylethanolamine > mitochondrial phosphatidylserine decarboxylation pathway > phosphatidylserine-transfer-dependent route
Species: Selaginella moellendorffii
Database: MapMan bin assignment (PLAZA 5.0)
Identifier: 5.2.4.3.1
Parent bin: Lipid metabolism > glycerolipid biosynthesis > phosphatidylethanolamine > mitochondrial phosphatidylserine decarboxylation pathway
Child terms with annotated genes: Lipid metabolism > glycerolipid biosynthesis > phosphatidylethanolamine > mitochondrial phosphatidylserine decarboxylation pathway > phosphatidylserine-transfer-dependent route > UPS2-Mdm35 phospholipid transfer complex (2)

Lipid metabolism > glycerolipid biosynthesis > phosphatidylethanolamine > mitochondrial phosphatidylserine decarboxylation pathway > phosphatidylserine-transfer-dependent route > UPS2-Mdm35 phospholipid transfer complex (2):
- SMO147G0033
- SMO361G0717
